Hexose metabolism in Mesocricetus auratus

Class: Carbohydrate metabolism. Proteins placed by automatic annotation (unreviewed entries).

Member: aldose 1-epimerase (EC 5.1.3.3). Genes: Galm (A0A1U7QJP2)
  alpha-D-glucose = beta-D-glucose [RHEA:10264]
  alpha-D-galactose = beta-D-galactose [RHEA:28675]
Member: hexokinase (EC 2.7.1.1); glucokinase (EC 2.7.1.2). Genes: Hk1 (A0A1U7QCE3)
  D-glucose + ATP = D-glucose 6-phosphate + ADP + H(+) [RHEA:17825]
  a D-hexose + ATP = a D-hexose 6-phosphate + ADP + H(+) [RHEA:22740]
Member: hexokinase (EC 2.7.1.1); glucokinase (EC 2.7.1.2). Genes: Hk3 (A0A1U7QPV8), Hk2 (A0A1U7R2U6)
  D-glucose + ATP = D-glucose 6-phosphate + ADP + H(+) [RHEA:17825]
  a D-hexose + ATP = a D-hexose 6-phosphate + ADP + H(+) [RHEA:22740]
  D-fructose + ATP = D-fructose 6-phosphate + ADP + H(+) [RHEA:16125]
